Chorismate biosynthesis in Bythopirellula goksoeyrii

Class: Metabolic intermediate biosynthesis. Proteins placed by automatic annotation (unreviewed entries).

Sub-pathway: chorismate from D-erythrose 4-phosphate and phosphoenolpyruvate
Step 2 of 7: 3-dehydroquinate synthase (EC 4.2.3.4). Genes: aroB (Pr1d_05280, A0A5B9Q2M0)
  7-phospho-2-dehydro-3-deoxy-D-arabino-heptonate = 3-dehydroquinate + phosphate [RHEA:21968]
Step 3 of 7: 3-dehydroquinate dehydratase (EC 4.2.1.10); shikimate dehydrogenase (NADP(+)) (EC 1.1.1.25). Genes: aroE (Pr1d_40770, A0A5B9QRI3)
  3-dehydroquinate = 3-dehydroshikimate + H2O [RHEA:21096]
  shikimate + NADP(+) = 3-dehydroshikimate + NADPH + H(+) [RHEA:17737]
Step 4 of 7: shikimate dehydrogenase (NADP(+)) (EC 1.1.1.25). Genes: ydiB (Pr1d_06550, A0A5B9Q317)
  shikimate + NADP(+) = 3-dehydroshikimate + NADPH + H(+) [RHEA:17737]
Step 5 of 7: shikimate kinase (EC 2.7.1.71). Genes: aroK (Pr1d_40760, A0A5B9QGE7)
  shikimate + ATP = 3-phosphoshikimate + ADP + H(+) [RHEA:13121]
Step 6 of 7: 3-phosphoshikimate 1-carboxyvinyltransferase (EC 2.5.1.19). Genes: aroA (Pr1d_29240, A0A5B9QDP1)
  3-phosphoshikimate + phosphoenolpyruvate = 5-O-(1-carboxyvinyl)-3-phosphoshikimate + phosphate [RHEA:21256]
Step 7 of 7: chorismate synthase (EC 4.2.3.5). Genes: aroC (Pr1d_03480, A0A5B9Q224)
  5-O-(1-carboxyvinyl)-3-phosphoshikimate = chorismate + phosphate [RHEA:21020]
